(R)-pantothenate biosynthesis in Microterricola viridarii

Class: Cofactor biosynthesis. Proteins placed by automatic annotation (unreviewed entries).

Sub-pathway: (R)-pantoate from 3-methyl-2-oxobutanoate
Step 1 of 2: 3-methyl-2-oxobutanoate hydroxymethyltransferase (EC 2.1.2.11). Genes: panB (AWU67_06495, A0A0X8E3V0), panB (SAMN04489834_2142, A0A1H1V122)
  (6R)-5,10-methylene-5,6,7,8-tetrahydrofolate + 3-methyl-2-oxobutanoate + H2O = 2-dehydropantoate + (6S)-5,6,7,8-tetrahydrofolate [RHEA:11824]
Step 2 of 2: 2-dehydropantoate 2-reductase (EC 1.1.1.169). Genes: AWU67_03640 (A0A0Y0MQS6), SAMN04489834_1522 (A0A1H1SDR9)
  (R)-pantoate + NADP(+) = 2-dehydropantoate + NADPH + H(+) [RHEA:16233]

Sub-pathway: beta-alanine from L-aspartate
Step 1 of 1: aspartate 1-decarboxylase (EC 4.1.1.11). Genes: panD (AWU67_14970, A0A109QXG4), panD (SAMN04489834_0159, A0A1H1LMW3)
  L-aspartate + H(+) = beta-alanine + CO2 [RHEA:19497]

Sub-pathway: (R)-pantothenate from (R)-pantoate and beta-alanine
Step 1 of 1: pantoate--beta-alanine ligase (AMP-forming) (EC 6.3.2.1). Genes: panC (AWU67_00435, A0A0Y0MPF0), panC (SAMN04489834_0844, A0A1H1PCW9)
  (R)-pantoate + beta-alanine + ATP = (R)-pantothenate + AMP + diphosphate + H(+) [RHEA:10912]
